Pathway: Vitamin B6 metabolism - Sphingomonas koreensis
KEGG pathway skr00750
Organism: Sphingomonas koreensis (Prokaryotes > Bacteria > Alphaproteobacteria > Sphingomonas)
Projected from a reference pathway through KEGG orthologs, so not all of it need apply to this organism.
Class: Metabolism > Metabolism of cofactors and vitamins

Pyridoxal phosphate biosynthesis, erythrose-4P => pyridoxal-P (module M00124, partly present)
Step 1: D-Erythrose 4-phosphate <=> 4-Phospho-D-erythronate. Reaction R01825. No gene is listed for this step.
Step 2: 4-Phospho-D-erythronate <=> 2-Oxo-3-hydroxy-4-phosphobutanoate. Reaction R04210. No gene is listed for this step.
Step 3: 2-Oxo-3-hydroxy-4-phosphobutanoate <=> O-Phospho-4-hydroxy-L-threonine. O-Phospho-4-hydroxy-L-threonine + 2-Oxoglutarate <=> 2-Oxo-3-hydroxy-4-phosphobutanoate + L-Glutamate (R05085, EC 2.6.1.52). Catalysed by phosphoserine aminotransferase: BRX40_04000.
Step 4: O-Phospho-4-hydroxy-L-threonine => 2-Amino-3-oxo-4-phosphonooxybutyrate. O-Phospho-4-hydroxy-L-threonine + NAD+ <=> 2-Amino-3-oxo-4-phosphonooxybutyrate + NADH + H+ (R05681, EC 1.1.1.262). Catalysed by 4-hydroxythreonine-4-phosphate dehydrogenase: BRX40_10440.
Step 5: 2-Amino-3-oxo-4-phosphonooxybutyrate => 3-Amino-2-oxopropyl phosphate. 2-Amino-3-oxo-4-phosphonooxybutyrate <=> 3-Amino-2-oxopropyl phosphate + CO2 (R07406, EC 1.1.1.262). Catalysed by 4-hydroxythreonine-4-phosphate dehydrogenase: BRX40_10440.
Step 6: 3-Amino-2-oxopropyl phosphate => Pyridoxine phosphate. 3-Amino-2-oxopropyl phosphate + 1-Deoxy-D-xylulose 5-phosphate <=> Pyridoxine phosphate + Orthophosphate + 2 H2O (R05838, EC 2.6.99.2). Catalysed by pyridoxine 5-phosphate synthase: BRX40_02830.
Step 7: Pyridoxine phosphate => Pyridoxal phosphate. Pyridoxine phosphate + Oxygen <=> Hydrogen peroxide + Pyridoxal phosphate (R00278, EC 1.4.3.5). Catalysed by pyridoxamine 5'-phosphate oxidase: BRX40_02230.

Further reactions
* O-Phospho-4-hydroxy-L-threonine => 4-Hydroxy-L-threonine. O-Phospho-4-hydroxy-L-threonine + H2O <=> 4-Hydroxy-L-threonine + Orthophosphate (R05086, EC 4.2.3.1). Catalysed by threonine synthase: BRX40_02780, BRX40_07185.
* Pyridoxine <=> Pyridoxal. Pyridoxine + Oxygen <=> Pyridoxal + Hydrogen peroxide (R01711, EC 1.4.3.5). Catalysed by pyridoxamine 5'-phosphate oxidase: BRX40_02230.
* Pyridoxamine phosphate => Pyridoxal phosphate. Pyridoxamine phosphate + H2O + Oxygen <=> Pyridoxal phosphate + Ammonia + Hydrogen peroxide (R00277, EC 1.4.3.5). Catalysed by pyridoxamine 5'-phosphate oxidase: BRX40_02230.
* Pyridoxamine <=> Pyridoxal. Pyridoxamine + H2O + Oxygen <=> Pyridoxal + Ammonia + Hydrogen peroxide (R01710, EC 1.4.3.5). Catalysed by pyridoxamine 5'-phosphate oxidase: BRX40_02230.

Compounds on the reference map, across all species
Pyridoxal phosphate; L-Glutamine; D-Ribose 5-phosphate; D-Glyceraldehyde 3-phosphate; Succinate semialdehyde; Pyridoxal; Glycolaldehyde; D-Erythrose 4-phosphate; Pyridoxine; Pyridoxamine; Pyridoxine phosphate; Pyridoxamine phosphate; 4-Pyridoxate; 4-Pyridoxolactone; 2-(Acetamidomethylene)succinate; 3-Hydroxy-2-methylpyridine-5-carboxylate; 4-Phospho-D-erythronate; 2-(Hydroxymethyl)-4-oxobutanoate; 3-Hydroxy-2-methylpyridine-4,5-dicarboxylate; 2-(Hydroxymethyl)-3-(acetamidomethylene)succinate; 3-Hydroxy-4-hydroxymethyl-2-methylpyridine-5-carboxylate; 2-Methyl-3-hydroxy-5-formylpyridine-4-carboxylate; Isopyridoxal; 5-Pyridoxolactone; 2-Oxo-3-hydroxy-4-phosphobutanoate; O-Phospho-4-hydroxy-L-threonine; 4-Hydroxy-L-threonine; 2-Amino-3-oxo-4-phosphonooxybutyrate; 3-Amino-2-oxopropyl phosphate

Related pathways
* Glycolysis / Gluconeogenesis; Pentose phosphate pathway; Glyoxylate and dicarboxylate metabolism; Butanoate metabolism; Thiamine metabolism
